EMBL GEMs Fulvimarina manganoxydans CGMCC 1 10972: PHAs Metabolism
Organism: Fulvimarina manganoxydans CGMCC 1 10972
14 reactions and 1 gene.
The model file names no subsystems; reactions are grouped by the subsystem or pathway that their identifiers have in BiGG, VMH, KEGG or MetaCyc, so a group may be only a fragment of its pathway.

reaction | equation | compartment | EC | gene rule | PMID
DPHAPC100 | CoA + C10:0-Medium-chain length Polyhydroxyalkanoate. => (R)-Hydroxydecanoyl-CoA + Medium-chain length Polyhydroxyalkanoate growing. | cytosol | - | - | -
PHAPC100 | (R)-Hydroxydecanoyl-CoA + Medium-chain length Polyhydroxyalkanoate growing. => CoA + C10:0-Medium-chain length Polyhydroxyalkanoate. | cytosol | - | WP_084410569.1 | -
PHAPC120 | (R)-3-Hydroxydodecanoyl-CoA + Medium-chain length Polyhydroxyalkanoate growing. => CoA + C12:0-Medium-chain length Polyhydroxyalkanoate. | cytosol | - | WP_084410569.1 | -
DPHAPC120 | CoA + C12:0-Medium-chain length Polyhydroxyalkanoate. => (R)-3-Hydroxydodecanoyl-CoA + Medium-chain length Polyhydroxyalkanoate growing. | cytosol | - | - | -
PHAPC121 | (R)-Hydroxydodecanoyl-5-en-CoA + Medium-chain length Polyhydroxyalkanoate growing. => CoA + C12:1-Medium-chain length Polyhydroxyalkanoate. | cytosol | - | WP_084410569.1 | -
DPHAPC121 | CoA + C12:1-Medium-chain length Polyhydroxyalkanoate. => (R)-Hydroxydodecanoyl-5-en-CoA + Medium-chain length Polyhydroxyalkanoate growing. | cytosol | - | - | -
PHAPC140 | (R)-3-hydroxytetradecanoyl-coa + Medium-chain length Polyhydroxyalkanoate growing. => CoA + C14:0-Medium-chain length Polyhydroxyalkanoate. | cytosol | - | WP_084410569.1 | -
DPHAPC140 | CoA + C14:0-Medium-chain length Polyhydroxyalkanoate. => (R)-3-hydroxytetradecanoyl-coa + Medium-chain length Polyhydroxyalkanoate growing. | cytosol | - | - | -
PHAPC141 | (R)-3-hydroxy-cis-myristol-7-eoyl-CoA + Medium-chain length Polyhydroxyalkanoate growing. => CoA + C14:1-Medium-chain length Polyhydroxyalkanoate. | cytosol | - | WP_084410569.1 | -
DPHAPC141 | CoA + C14:1-Medium-chain length Polyhydroxyalkanoate. => (R)-3-hydroxy-cis-myristol-7-eoyl-CoA + Medium-chain length Polyhydroxyalkanoate growing. | cytosol | - | - | -
PHAPC60 | (R)-Hydroxyhexanoyl-CoA + Medium-chain length Polyhydroxyalkanoate growing. => CoA + C6:0-Medium-chain length Polyhydroxyalkanoate | cytosol | - | WP_084410569.1 | -
DPHAPC60 | CoA + C6:0-Medium-chain length Polyhydroxyalkanoate => (R)-Hydroxyhexanoyl-CoA + Medium-chain length Polyhydroxyalkanoate growing. | cytosol | - | - | -
PHAPC80 | (R)-Hydroxyoctanoyl-CoA + Medium-chain length Polyhydroxyalkanoate growing. => CoA + C8:0-Medium-chain length Polyhydroxyalkanoate. | cytosol | - | WP_084410569.1 | -
DPHAPC80 | CoA + C8:0-Medium-chain length Polyhydroxyalkanoate. => (R)-Hydroxyoctanoyl-CoA + Medium-chain length Polyhydroxyalkanoate growing. | cytosol | - | - | -